A KEGG organism pathway
Organism: Corynebacterium aquilae (Prokaryotes > Bacteria > Actinomycetota > Corynebacterium)
Genes are placed on KEGG's reference pathway by orthology. The organism may not use every step.

## Reaction sequence 1
Step 1: L-Glutamate => L-Glutamyl 5-phosphate. ATP + L-Glutamate <=> ADP + L-Glutamyl 5-phosphate (R00239, EC 2.7.2.11). Catalysed by glutamate 5-kinase: CAQU_09350.
Step 2: L-Glutamyl 5-phosphate => L-Glutamate 5-semialdehyde. L-Glutamate 5-semialdehyde + Orthophosphate + NADP+ <=> L-Glutamyl 5-phosphate + NADPH + H+ (R03313, EC 1.2.1.41). Catalysed by glutamate-5-semialdehyde dehydrogenase: CAQU_09335.
Step 3: L-Glutamate 5-semialdehyde <=> (S)-1-Pyrroline-5-carboxylate. L-Glutamate 5-semialdehyde <=> (S)-1-Pyrroline-5-carboxylate + H2O (R03314). Non-enzymatic.
Step 4: (S)-1-Pyrroline-5-carboxylate <=> L-Proline. L-Proline + NADP+ <=> (S)-1-Pyrroline-5-carboxylate + NADPH + H+ (R01251, EC 1.5.1.2). Catalysed by pyrroline-5-carboxylate reductase: CAQU_01370.

## Reaction sequence 2
Step 1: L-Proline => (S)-1-Pyrroline-5-carboxylate. L-Proline + Quinone <=> (S)-1-Pyrroline-5-carboxylate + Hydroquinone (R01253, EC 1.5.5.2). Catalysed by RHH-type transcriptional regulator, proline utilization regulon repressor / proline dehydrogenase / delta 1-pyrroline-5-carboxylate dehydrogenase: CAQU_11500.
Step 2: (S)-1-Pyrroline-5-carboxylate <=> L-Glutamate 5-semialdehyde. L-Glutamate 5-semialdehyde <=> (S)-1-Pyrroline-5-carboxylate + H2O (R03314). Non-enzymatic.
Step 3: L-Glutamate 5-semialdehyde => L-Glutamate. L-Glutamate 5-semialdehyde + NADP+ + H2O <=> L-Glutamate + NADPH + H+ (R13148, EC 1.2.1.88). Catalysed by RHH-type transcriptional regulator, proline utilization regulon repressor / proline dehydrogenase / delta 1-pyrroline-5-carboxylate dehydrogenase: CAQU_11500.

## Further reactions
* (S)-1-Pyrroline-5-carboxylate <=> L-Proline. L-Proline + NAD+ <=> (S)-1-Pyrroline-5-carboxylate + NADH + H+ (R01248, EC 1.5.1.2). Catalysed by pyrroline-5-carboxylate reductase: CAQU_01370.
* L-Glutamate 5-semialdehyde => L-Glutamate. L-Glutamate 5-semialdehyde + NAD+ + H2O <=> L-Glutamate + NADH + H+ (R00245, EC 1.2.1.88). Catalysed by RHH-type transcriptional regulator, proline utilization regulon repressor / proline dehydrogenase / delta 1-pyrroline-5-carboxylate dehydrogenase: CAQU_11500.
* (S)-1-Pyrroline-5-carboxylate => L-Glutamate. (S)-1-Pyrroline-5-carboxylate + NAD+ + 2 H2O <=> L-Glutamate + NADH + H+ (R00707, EC 1.2.1.88). Catalysed by RHH-type transcriptional regulator, proline utilization regulon repressor / proline dehydrogenase / delta 1-pyrroline-5-carboxylate dehydrogenase: CAQU_11500.
* L-1-Pyrroline-3-hydroxy-5-carboxylate => Hydroxyproline. Hydroxyproline + NAD+ <=> L-1-Pyrroline-3-hydroxy-5-carboxylate + NADH + H+ (R03291, EC 1.5.1.2). Catalysed by pyrroline-5-carboxylate reductase: CAQU_01370.
* L-1-Pyrroline-3-hydroxy-5-carboxylate => Hydroxyproline. Hydroxyproline + NADP+ <=> L-1-Pyrroline-3-hydroxy-5-carboxylate + NADPH + H+ (R03293, EC 1.5.1.2). Catalysed by pyrroline-5-carboxylate reductase: CAQU_01370.
* L-4-Hydroxyglutamate semialdehyde => L-erythro-4-Hydroxyglutamate. L-erythro-4-Hydroxyglutamate + NADH + H+ <=> L-4-Hydroxyglutamate semialdehyde + NAD+ + H2O (R05051, EC 1.2.1.88). Catalysed by RHH-type transcriptional regulator, proline utilization regulon repressor / proline dehydrogenase / delta 1-pyrroline-5-carboxylate dehydrogenase: CAQU_11500.
* L-1-Pyrroline-3-hydroxy-5-carboxylate => L-erythro-4-Hydroxyglutamate. L-1-Pyrroline-3-hydroxy-5-carboxylate + NAD+ + 2 H2O <=> L-erythro-4-Hydroxyglutamate + NADH + H+ (R04444, EC 1.2.1.88). Catalysed by RHH-type transcriptional regulator, proline utilization regulon repressor / proline dehydrogenase / delta 1-pyrroline-5-carboxylate dehydrogenase: CAQU_11500.
* L-1-Pyrroline-3-hydroxy-5-carboxylate => L-erythro-4-Hydroxyglutamate. L-1-Pyrroline-3-hydroxy-5-carboxylate + NADP+ + 2 H2O <=> L-erythro-4-Hydroxyglutamate + NADPH + H+ (R04445, EC 1.2.1.88). Catalysed by RHH-type transcriptional regulator, proline utilization regulon repressor / proline dehydrogenase / delta 1-pyrroline-5-carboxylate dehydrogenase: CAQU_11500.
* L-Proline <=> D-Proline (R01255, EC 5.1.1.4). Catalysed by proline racemase: CAQU_10630.

The pathway described above: Arginine and proline metabolism - Corynebacterium aquilae
KEGG pathway caqu00330
Class: Metabolism > Amino acid metabolism

## Modules complete in this genome
* Proline biosynthesis, glutamate => proline (M00015)
* Proline degradation, proline => glutamate (M00970)
